Cellular respiration > oxidative phosphorylation > NADH dehydrogenase complex > assembly
Oryza sativa ssp. indica, MapMan bin assignment (PLAZA 5.0)

Identifier: 2.4.1.5
Parent bin: Cellular respiration > oxidative phosphorylation > NADH dehydrogenase complex
Child terms with annotated genes: Cellular respiration > oxidative phosphorylation > NADH dehydrogenase complex > assembly > assembly factor (CIAF1) (1)

Cellular respiration > oxidative phosphorylation > NADH dehydrogenase complex > assembly > assembly factor (CIAF1) (1):
OsR498G0305190300.01
